A KEGG organism pathway
Organism: Dyadobacter chenhuakuii (Prokaryotes > Bacteria > Bacteroidota > Dyadobacter)
Projected from a reference pathway through KEGG orthologs, so not all of it need apply to this organism.

Reaction sequence 1
1) D-Glucose 1-phosphate => dTDP-glucose. dTTP + D-Glucose 1-phosphate <=> Diphosphate + dTDP-glucose (R02328, EC 2.7.7.24). Catalysed by glucose-1-phosphate thymidylyltransferase: rfbA (NFI80_22980).
2) dTDP-glucose => dTDP-4-oxo-6-deoxy-D-glucose. dTDP-glucose <=> dTDP-4-oxo-6-deoxy-D-glucose + H2O (R06513, EC 4.2.1.46). Catalysed by dTDP-glucose 4,6-dehydratase: NFI80_22480, rfbB (NFI80_22985).
3) dTDP-4-oxo-6-deoxy-D-glucose <=> dTDP-4-dehydro-beta-L-rhamnose (R06514, EC 5.1.3.13). Catalysed by dTDP-4-dehydrorhamnose 3,5-epimerase: rfbC (NFI80_22655).
4) dTDP-4-dehydro-beta-L-rhamnose => dTDP-L-rhamnose. dTDP-L-rhamnose + NADP+ <=> dTDP-4-dehydro-beta-L-rhamnose + NADPH + H+ (R02777, EC 1.1.1.133). Catalysed by dTDP-4-dehydrorhamnose reductase: rfbD (NFI80_00915), NFI80_21385.

Further reactions
- D-Glucose 1-phosphate <=> D-Glucose 6-phosphate (R08639, EC 5.4.2.2). Catalysed by phosphoglucomutase: NFI80_12530.
- D-Glucose 6-phosphate <=> 1D-myo-Inositol 3-phosphate (R07324, EC 5.5.1.4). Catalysed by myo-inositol-1-phosphate synthase: NFI80_04300.
- 1D-myo-Inositol 3-phosphate => myo-Inositol. 1D-myo-Inositol 3-phosphate + H2O <=> myo-Inositol + Orthophosphate (R01187, EC 3.1.3.25). Catalysed by myo-inositol-1(or 4)-monophosphatase: NFI80_12275.
- myo-Inositol => 2,4,6/3,5-Pentahydroxycyclohexanone. myo-Inositol + NAD+ <=> 2,4,6/3,5-Pentahydroxycyclohexanone + NADH + H+ (R01183, EC 1.1.1.18). Catalysed by myo-inositol 2-dehydrogenase / D-chiro-inositol 1-dehydrogenase: iolG (NFI80_10620).
- D-Glucose => D-Glucose 6-phosphate. ATP + D-Glucose <=> ADP + D-Glucose 6-phosphate (R00299, EC 2.7.1.2). Catalysed by glucokinase: NFI80_01115, NFI80_17710.

The pathway described above: Streptomycin biosynthesis - Dyadobacter chenhuakuii
KEGG pathway dyc00521
Class: Metabolism > Biosynthesis of other secondary metabolites

Modules complete in this genome
- dTDP-L-Rha biosynthesis, Glc-1P => dTDP-L-Rha (M00793)
